Pathway: Fructose and mannose metabolism - Spiroplasma cantharicola
KEGG pathway scj00051
Organism: Spiroplasma cantharicola (Prokaryotes > Bacteria > Mycoplasmatota > Spiroplasma)
Derived from the reference map by orthology, which does not show that the pathway is active here.
Class: Metabolism > Carbohydrate metabolism

Reactions
* D-Fructose 6-phosphate <=> D-Mannose 6-phosphate. D-Mannose 6-phosphate <=> D-Fructose 6-phosphate (R00772, EC 5.3.1.8). Catalysed by mannose-6-phosphate isomerase: manA (SCANT_v1c06110).
* D-Fructose => D-Fructose 6-phosphate. ATP + D-Fructose <=> ADP + D-Fructose 6-phosphate (R00760, EC 2.7.1.4). Catalysed by fructokinase: scrK (SCANT_v1c05800).
* D-Fructose 6-phosphate => D-Fructose 1,6-bisphosphate. ATP + D-Fructose 6-phosphate <=> ADP + D-Fructose 1,6-bisphosphate (R00756, EC 2.7.1.11). Catalysed by 6-phosphofructokinase 1: pfkA (SCANT_v1c01890).
* D-Fructose 1,6-bisphosphate => D-Fructose 6-phosphate. D-Fructose 1,6-bisphosphate + H2O <=> D-Fructose 6-phosphate + Orthophosphate (R00762, EC 3.1.3.11). Catalysed by fructose-1,6-bisphosphatase II: glpX (SCANT_v1c02540).
* D-Fructose 1,6-bisphosphate <=> D-Glyceraldehyde 3-phosphate. D-Fructose 1,6-bisphosphate <=> Glycerone phosphate + D-Glyceraldehyde 3-phosphate (R01068, EC 4.1.2.13). Catalysed by fructose-bisphosphate aldolase, class II: fbaA (SCANT_v1c09820).
* D-Glyceraldehyde 3-phosphate <=> Glycerone phosphate (R01015, EC 5.3.1.1). Catalysed by triosephosphate isomerase (TIM): tpiA (SCANT_v1c01530).
* D-Fructose 1-phosphate <=> Glycerone phosphate + D-Glyceraldehyde (R02568, EC 4.1.2.13). Catalysed by fructose-bisphosphate aldolase, class II: fbaA.
* D-Fructose 1-phosphate => D-Fructose 1,6-bisphosphate. ATP + D-Fructose 1-phosphate <=> ADP + D-Fructose 1,6-bisphosphate (R13203, EC 2.7.1.56). Catalysed by 1-phosphofructokinase: fruK (SCANT_v1c03840), fruK (SCANT_v1c06580).
* D-Fructose => D-Fructose 1-phosphate. Protein N(pi)-phospho-L-histidine + D-Fructose <=> Protein histidine + D-Fructose 1-phosphate (R03232, EC 2.7.1.202). Catalysed by fructose PTS system EIIBC or EIIC component: fruA (SCANT_v1c03850), fruA (SCANT_v1c06100), SCANT_v1c05400.
* D-Allose 6-phosphate <=> D-Allulose 6-phosphate (R09030, EC 5.3.1.6). Catalysed by ribose 5-phosphate isomerase B: rpiB (SCANT_v1c05900), rpiB (SCANT_v1c00480).
